Membrane bioenergetics in Streptomyces leeuwenhoekii C34 DSM 42122 NRRL B 24963
Subsystem of EMBL GEMs Streptomyces leeuwenhoekii C34 DSM 42122 NRRL B 24963, a genome-scale metabolic model of Streptomyces leeuwenhoekii C34 DSM 42122 NRRL B 24963. It holds 4 reactions and 7 genes.
The model file names no subsystems; reactions are grouped by the subsystem or pathway that their identifiers have in BiGG, VMH, KEGG or MetaCyc, so a group may be only a fragment of its pathway.

reaction | equation | compartment | EC | gene rule | PMID
FMN reductase  NADPH dependent | FMN + H+ + NADPH => NADP+ + Flavin mononucleotide reduced | cytosol | - | - | -
Menaquinol oxidase  71 protons | 2 H+ [cytosol] + 0.5 O2 [cytosol] + Menaquinol 7 [cytosol] => H2O [cytosol] + 2 H+ [extracellular space] + Menaquinone 7 [cytosol] | several | - | WP_029382029.1 and WP_029382030.1 | -
NADH dehydrogenase  Menaquinone 7  no proton | H+ + NADH + Menaquinone 7 => NAD+ + Menaquinol 7 | cytosol | - | WP_029383939.1 or WP_029387601.1 or WP_047121965.1 | -
Nitrate reductase | 2 H+ [cytosol] + Nitrate [cytosol] + Menaquinol 7 [cytosol] => H2O [cytosol] + Nitrite [cytosol] + 2 H+ [extracellular space] + Menaquinone 7 [cytosol] | several | - | WP_029382132.1 and WP_029384147.1 | -

Genes: WP_029382029.1, WP_029382030.1, WP_029383939.1, WP_029387601.1, WP_047121965.1, WP_029382132.1, WP_029384147.1